Pyridoxal 5'-phosphate biosynthesis in Phaeoacremonium minimum UCRPA7

Class: Cofactor biosynthesis. Proteins placed by automatic annotation (unreviewed entries).

Member: pyridoxal 5'-phosphate synthase (glutamine hydrolyzing) (EC 4.3.3.6). Genes: UCRPA7_3319 (R8BP78)
  aldehydo-D-ribose 5-phosphate + D-glyceraldehyde 3-phosphate + L-glutamine = pyridoxal 5'-phosphate + L-glutamate + phosphate + 3 H2O + H(+) [RHEA:31507]
